Glycerolipid metabolism in Nocardia concava NBRC 100430
Subsystem of 1206741.4 (emmamglass/ProbioticsAndWomensHealth), a genome-scale metabolic model of Nocardia concava NBRC 100430. It holds 11 reactions and 82 genes.
The model file names no subsystems; reactions are grouped by the subsystem or pathway that their identifiers have in BiGG, VMH, KEGG or MetaCyc, so a group may be only a fragment of its pathway.
Gene identifiers with a prefix, such as ntp:CRH09_21385, appear to be sequence matches in KEGG and can belong to other species.

- Triglyceride + CoA <-> 1,2-Diacyl-sn-glycerol + Acyl-CoA in the cytosol. Acyl-Coa:1,2-Diacyl-Sn-Glycerol O-Acyltransferase (EC 2.3.1.20), encoded by ntp:CRH09_21385 or nsr:NS506_04676 or nsr:NS506_00789 or nsr:NS506_00787 or nsr:NS506_07650 or nsr:NS506_00785 or nsr:NS506_03373 or nsr:NS506_05636 or nno:NONO_c13890 or nsr:NS506_04681 or asd:AS9A_2689 or nsr:NS506_07036 or rhb:NY08_4258 or nsr:NS506_00503 or nsr:NS506_03807 or nsr:NS506_00844 or nsr:NS506_02778 or nsr:NS506_00783 or nsr:NS506_07732 or nsr:NS506_06703 or nsr:NS506_04622 or nsr:NS506_00677 or nsr:NS506_02766 or rhb:NY08_4045 or nsr:NS506_02101 or nsr:NS506_05400 or nbr:O3I_034800 or ace:Acel_0484 or gpo:GPOL_c04130 or nsr:NS506_00786 or nsr:NS506_04855 or gta:BCM27_09850 or nsr:NS506_00784 or nsl:BOX37_31385 or rrz:CS378_21855 or nsr:NS506_00076.
- ATP + 1,2-Diacyl-sn-glycerol <-> 1,2-diacyl-sn-glycerol 3-phosphate + ADP + H+ in the cytosol. ATP:1,2-diacylglycerol 3-phosphotransferase (EC 2.7.1.107), encoded by nsr:NS506_06867 or magx:XM1_1102 or pagg:AL522_09610 or bcn:Bcen_1660.
- H2O + 1,2-Diacyl-sn-glycerol <-> Carboxylic acid + Glyceride + H+ in the cytosol. Diacylglycerol Acylhydrolase (EC 3.1.1.3, 3.1.1.79), encoded by rfa:A3L23_02257 or nah:F5544_12985 or nsr:NS506_04002 or nah:F5544_08770 or rha:RHA1_ro04722 or rhw:BFN03_12020 or nod:FOH10_19730 or cgt:cgR_1543 or ntp:CRH09_21415 or nsr:NS506_02503 or rrz:CS378_05460 or nsr:NS506_04128 or rha:RHA1_ro06372 or nsr:NS506_00317 or noz:DMB37_15275 or roa:Pd630_LPD03039 or rhs:A3Q41_01124 or rop:ROP_48190 or mab:MAB_4351 or nsr:NS506_01418.
- H2O + Glyceride <-> Carboxylic acid + H+ + Glycerol in the cytosol. Monoacylglycerol Acylhydrolase (EC 3.1.1.23, 3.1.1.79), encoded by mrm:A7982_03251 or rhs:A3Q41_01757 or pcj:CUJ87_12785 or nno:NONO_c30770 or tgr:Tgr7_1050 or mrm:A7982_13246 or nsr:NS506_03134.
- ATP + Glycerol <-> ADP + H+ + Glycerol-3-phosphate in the cytosol. ATP:glycerol 3-phosphotransferase (EC 2.7.1.30), encoded by nsr:NS506_07324 or nsr:NS506_07109 or nsr:NS506_07107.
- Glycerol-3-phosphate + H2O -> Glycerol + Phosphate in the cytosol. Sn-Glycerol-3-Phosphate Phosphohydrolase (EC 3.1.3.21), encoded by apak:AP3564_14910 or jte:ASJ30_01335 or gbr:Gbro_2830 or nsr:NS506_05678.
- Phosphatidylglycerol + Diglucosyl-diacylglycerol <-> Glycerophosphoglycoglycerolipid + 1,2-Diacyl-sn-glycerol in the cytosol. Phosphatidylglycerol:Membrane-Derived-Oligosaccharide-D-Glucose Glycerophosphotransferase (EC 2.7.8.20), encoded by orn:DV701_17895.
- UDP-glucose + 1,2-Diacyl-sn-glycerol <-> Glcbeta1->3acyl2Gro + UDP in the cytosol. UDPglucose:1,2-diacylglycerol 3-D-glucosyltransferase (EC 2.4.1.157, 2.4.1.336), encoded by moy:CVS54_00194.
- D-Glyceraldehyde + H2O + NAD -> Glycerate + NADH + 2 H+ in the cytosol. D-Glyceraldehyde:Nad+ Oxidoreductase (EC 1.2.1.3), encoded by nsr:NS506_00422 or sld:T261_0279 or cgd:CR3_4330 or nsr:NS506_01040 or nsr:NS506_07308.
- H2O + Triglyceride <-> 1,2-Diacyl-sn-glycerol + H+ + Fatty acid in the cytosol. Triacylglycerol acylhydrolase (EC 3.1.1.3), encoded by rfa:A3L23_02257 or nah:F5544_12985 or nsr:NS506_04002 or nah:F5544_08770 or rha:RHA1_ro04722 or rhw:BFN03_12020 or nod:FOH10_19730 or cgt:cgR_1543 or ntp:CRH09_21415 or nsr:NS506_02503 or rrz:CS378_05460 or nsr:NS506_04128 or rha:RHA1_ro06372 or nsr:NS506_00317 or noz:DMB37_15275 or roa:Pd630_LPD03039 or rhs:A3Q41_01124 or rop:ROP_48190 or mab:MAB_4351 or nsr:NS506_01418.
- 2,3-Di-O-acyl-1-O-(6-O-alpha-D-galactosyl-beta-D-galactosyl)-D- glycerol + H2O <-> MGDG + alpha-D-Galactose in the cytosol. Digalactosyl-diacylglycerol galactohydrolase (EC 3.2.1.22), encoded by nno:NONO_c48560.